A KEGG organism pathway
Organism: Bacillus paranthracis (Prokaryotes > Bacteria > Bacilli > Bacillus)
The steps and any description are KEGG's general ones. This genome's genes are matched to them by orthology.
Only part of this genome's gene assignments is listed here.

[Reactions]
- 5-Aminopentanoate <=> 5-Oxopentanoate. 5-Aminopentanoate + 2-Oxoglutarate <=> 5-Oxopentanoate + L-Glutamate (R02274, EC 2.6.1.48). Catalysed by 4-aminobutyrate aminotransferase / (S)-3-amino-2-methylpropionate transaminase / 5-aminovalerate transaminase: gabT (NLJ82_01895).
- 5-Oxopentanoate <=> Glutarate. 5-Oxopentanoate + NAD+ + H2O <=> Glutarate + NADH + H+ (R02401, EC 1.2.1.20). Catalysed by succinate-semialdehyde dehydrogenase / glutarate-semialdehyde dehydrogenase: gabD (NLJ82_01905).
- Acetoacetyl-CoA => Acetyl-CoA. 2 Acetyl-CoA <=> CoA + Acetoacetyl-CoA (R00238, EC 2.3.1.9). Catalysed by acetyl-CoA C-acetyltransferase: NLJ82_17165, NLJ82_19550, NLJ82_26365.
- L-Lysine <=> D-Lysine (R00460, EC 5.1.1.10). Catalysed by amino-acid racemase: NLJ82_10745, NLJ82_23310.
- [Dihydrolipoyllysine-residue succinyltransferase] S-glutaryldihydrolipoyllysine => Glutaryl-CoA. Glutaryl-CoA + Enzyme N6-(dihydrolipoyl)lysine <=> CoA + [Dihydrolipoyllysine-residue succinyltransferase] S-glutaryldihydrolipoyllysine (R02571, EC 2.3.1.61). Catalysed by 2-oxoglutarate dehydrogenase E2 component (dihydrolipoamide succinyltransferase): odhB (NLJ82_06535).
- Enzyme N6-(dihydrolipoyl)lysine => Enzyme N6-(lipoyl)lysine. Enzyme N6-(dihydrolipoyl)lysine + NAD+ <=> Enzyme N6-(lipoyl)lysine + NADH + H+ (R07618, EC 1.8.1.4). Catalysed by dihydrolipoyl dehydrogenase: lpdA (NLJ82_13035), lpdA (NLJ82_19260), lpdA (NLJ82_20245).
- L-Lysine <=> (3S)-3,6-Diaminohexanoate (R00461, EC 5.4.3.2). Catalysed by lysine 2,3-aminomutase: ablA (NLJ82_11100).
- Acetoacetate + Butanoyl-CoA => Acetoacetyl-CoA. Butanoyl-CoA + Acetoacetate <=> Butanoic acid + Acetoacetyl-CoA (R01365, EC 2.8.3.9). Catalysed by acetate CoA/acetoacetate CoA-transferase alpha subunit: atoD (NLJ82_11075).
- 4-Trimethylammoniobutanal => 4-Trimethylammoniobutanoate. 4-Trimethylammoniobutanal + NAD+ + H2O <=> 4-Trimethylammoniobutanoate + NADH + H+ (R03283, EC 1.2.1.3). Catalysed by aldehyde dehydrogenase (NAD+): NLJ82_06705, NLJ82_13320, dhaS (NLJ82_16780).

The pathway described above: Lysine degradation - Bacillus paranthracis
KEGG pathway bpan00310
Class: Metabolism > Amino acid metabolism
